Organism: Heyndrickxia ginsengihumi. Proteins placed by automatic annotation (unreviewed entries).

Member: N-acetylmuramic acid 6-phosphate etherase (EC 4.2.1.126). Genes: murQ (G4D61_08600, A0A0A6VFF5)
  N-acetyl-D-muramate 6-phosphate + H2O = N-acetyl-D-glucosamine 6-phosphate + (R)-lactate [RHEA:26410]

Pathway: N-acetylmuramate degradation (amino-sugar metabolism) in Heyndrickxia ginsengihumi.
